Phytohormone action > auxin > transport > auxin efflux transporter (PILS)
Malus domestica, MapMan bin assignment (PLAZA 5.0)

Identifier: 11.2.4.2
Parent bin: Phytohormone action > auxin > transport

Genes assigned to this bin (13):
MD02G1113800 MD04G1178500 MD05G1225700 MD05G1225800 MD05G1225900 MD05G1226200 MD06G1002600 MD06G1002700 MD12G1194000 MD13G1027800 MD15G1228900 MD16G1030900 MD17G1281100
